Organism: Arabidopsis thaliana
Source: MapMan bin assignment (PLAZA 5.0)

Dehydrogenase component P-protein (2):
- GLDP2
- GLDP1

Aminomethyltransferase component T-protein (1):
- AT1G11860 (Glycine cleavage T-protein family)

Dihydrolipoyl dehydrogenase component L-protein (2):
mtLPD1, mtLPD2

Lipoamide-containing component H-protein (3):
AT2G35120, AT1G32470, GDCH

MapMan bin: Photosynthesis > photorespiration > glycine decarboxylase complex
Identifier: 1.3.4
Parent bin: Photosynthesis > photorespiration
Child terms with annotated genes: Photosynthesis > photorespiration > glycine decarboxylase complex > glycine dehydrogenase component P-protein (2); Photosynthesis > photorespiration > glycine decarboxylase complex > aminomethyltransferase component T-protein (1); Photosynthesis > photorespiration > glycine decarboxylase complex > dihydrolipoyl dehydrogenase component L-protein (2); Photosynthesis > photorespiration > glycine decarboxylase complex > lipoamide-containing component H-protein (3)
